Nitrotoluene degradation - Sphingomonas taxi
KEGG pathway stax00633
Organism: Sphingomonas taxi (Prokaryotes > Bacteria > Alphaproteobacteria > Sphingomonas)
Derived from the reference map by orthology, which does not show that the pathway is active here.
Class: Metabolism > Xenobiotics biodegradation and metabolism

[Reactions]
  Trinitrotoluene => 4-Hydroxylamino-2,6-dinitrotoluene. Trinitrotoluene + 2 NADPH + 2 H+ <=> 4-Hydroxylamino-2,6-dinitrotoluene + 2 NADP+ + H2O (R08014, EC 1.-.-.-). Catalysed by N-ethylmaleimide reductase: MC45_01165.
  Trinitrotoluene => 4-Hydroxylamino-2,6-dinitrotoluene. Trinitrotoluene + 2 NADH + 2 H+ <=> 4-Hydroxylamino-2,6-dinitrotoluene + 2 NAD+ + H2O (R08017, EC 1.-.-.-). Catalysed by N-ethylmaleimide reductase: MC45_01165.
  Trinitrotoluene => 2-Hydroxylamino-4,6-dinitrotoluene. Trinitrotoluene + 2 NADH + 2 H+ <=> 2-Hydroxylamino-4,6-dinitrotoluene + 2 NAD+ + H2O (R08042, EC 1.-.-.-). Catalysed by N-ethylmaleimide reductase: MC45_01165.

[Compounds on the reference map, across all species]
4-Cresol; (S)-Methylmalonate semialdehyde; 2,4-Dinitrotoluene; 2,4-Diaminotoluene; Trinitrotoluene; 4-Hydroxylamino-2,6-dinitrotoluene; 2-Hydroxylamino-4,6-dinitrotoluene; 4-Amino-2,6-dinitrotoluene; 2-Amino-4,6-dinitrotoluene; 2,4-Diamino-6-nitrotoluene; 2,6-Diamino-4-nitrotoluene; 2-Amino-4-nitrotoluene; 2,4-Diamino-6-hydroxylaminotoluene; 2,4,6-Triaminotoluene; 2,4,6-Trihydroxytoluene; 2,4-Dihydroxylamino-6-nitrotoluene; 4-Amino-2-hydroxylamino-6-nitrotoluene; 4,4',6,6'-Tetranitro-2,2'-azoxytoluene; 2,4',6,6'-Tetranitro-2',4-azoxytoluene; 2,2',6,6'-Tetranitro-4,4'-azoxytoluene; 2-Amino-5-hydroxyl-4-hydroxylamino-6-nitrotoluene; 4-Acetamido-2-amino-6-nitrotoluene; 4-Methyl-5-nitrocatechol; 2-Hydroxy-5-methylquinone; 2,4,5-Trihydroxytoluene; cis,cis-2,4-Dihydroxy-5-methyl-6-oxo-2,4-hexadienoate; 4-Amino-2-nitrotoluene

[Related pathways]
  Valine, leucine and isoleucine degradation; Toluene degradation
